Organism: Utricularia gibba
Source: MapMan bin assignment (PLAZA 5.0)

Component (10):
unitig_748.g8434, unitig_32.g11779, unitig_749.g13510, unitig_747.g21838, unitig_32.g10747, unitig_749.g14021, unitig_899.g15028, unitig_736.g22336, unitig_26.g9559, unitig_749.g13582

MapMan bin: Cytoskeleton organisation > microtubular network > alpha-beta-Tubulin heterodimer
Identifier: 20.1.1
Parent bin: Cytoskeleton organisation > microtubular network
Child terms with annotated genes: Cytoskeleton organisation > microtubular network > alpha-beta-Tubulin heterodimer > component alpha-Tubulin (10)
